# Vesicle trafficking > endocytic trafficking > ESCRT-mediated sorting > ESCRT-I complex > component VPS37

Organism: Lolium perenne
Source: MapMan bin assignment (PLAZA 5.0)

Genes assigned to this bin (2):
- V3.Lp_chr1_0G17482
- V3.Lp_chr1_0G17478

Identifier: 22.4.1.1.3
Parent bin: Vesicle trafficking > endocytic trafficking > ESCRT-mediated sorting > ESCRT-I complex
